A KEGG organism pathway
Organism: Shewanella acanthi (Prokaryotes > Bacteria > other Gammaproteobacteria > Shewanella)
The steps and any description are KEGG's general ones. This genome's genes are matched to them by orthology.
Only part of this genome's gene assignments is listed here.

[Genes]
* xthA (K0H61_06435): exodeoxyribonuclease III [K01142; EC 3.1.11.2]
* ligA (K0H61_06675): DNA ligase (NAD+) [K01972; EC 6.5.1.2]
* polA (K0H61_17240): DNA polymerase I [K02335; EC 2.7.7.7]
* mutY (K0H61_05035): A/G-specific adenine glycosylase [K03575; EC 3.2.2.31]
* ung (K0H61_13665): uracil-DNA glycosylase [K03648; EC 3.2.2.27]
* recJ (K0H61_14025): single-stranded-DNA-specific exonuclease [K07462; EC 3.1.-.-]
* mutM (K0H61_17135): formamidopyrimidine-DNA glycosylase [K10563; EC 3.2.2.23, 4.2.99.18]
* nth (K0H61_08495): endonuclease III [K10773; EC 3.2.2.-, 4.2.99.18]

Name of this pathway: Base excision repair - Shewanella acanthi
KEGG pathway sach03410
Class: Genetic Information Processing > Replication and repair
